EMBL GEMs Carboxydocella sporoproducens DSM 16521: Cysteine Metabolism
Organism: Carboxydocella sporoproducens DSM 16521
14 reactions and 13 genes.
The model file names no subsystems; reactions are grouped by the subsystem or pathway that their identifiers have in BiGG, VMH, KEGG or MetaCyc, so a group may be only a fragment of its pathway.

reaction | equation | compartment | EC | gene rule | PMID
Alanyl aminopeptidase (cys-gly) | Cys-Gly + H2O -> L-Cysteine + Glycine | cytosol | 3.4.13.18 | WP_078665073.1 or WP_078665453.1 | -
Cysteine synthase  Thiosulfate | O-Acetyl-L-serine + Reduced thioredoxin + Thiosulfate <-> Acetate + L-Cysteine + H+ + Sulfite + Oxidized thioredoxin | cytosol | 2.5.1.47, 2.5.1.49, 4.2.99.8 | WP_078664964.1 | -
Cysteine Desulfhydrase | L-Cysteine + H2O -> Hydrogen sulfide + Ammonium + Pyruvate | cytosol | 4.4.1.8 | WP_078666658.1 | -
Cysteine synthase | O-Acetyl-L-serine + Hydrogen sulfide -> Acetate + L-Cysteine + H+ | cytosol | 2.5.1.65 | WP_078664964.1 or WP_078665395.1 | -
Cysteine desulfurase | L-Cysteine -> L-Alanine + Sulfur | cytosol | - | WP_078665453.1 | -
Cysteine transaminase | 2-Oxoglutarate + L-Cysteine <-> L-Glutamate + Mercaptopyruvate | cytosol | 2.6.1.3 | WP_078664841.1 | -
Cysteine synthase | O-Acetyl-L-serine + Hydrogen sulfide -> Acetate + L-Cysteine | cytosol | 2.5.1.47, 2.5.1.65 | WP_078664964.1 | -
Sulfite reductase  NADPH2 | 5 H+ + 3 NADPH + Sulfite -> 3 H2O + Hydrogen sulfide + 3 NADP+ | cytosol | 1.8.1.2 | - | -
Sulfate adenyltransferase | ATP + GTP + H2O + Sulfate -> Adenosine 5'-phosphosulfate + GDP + Phosphate + Diphosphate | cytosol | 2.7.7.4 | WP_078666625.1 | -
Adenylyl-sulfate kinase | Adenosine 5'-phosphosulfate + ATP -> ADP + H+ + 3'-Phosphoadenylyl sulfate | cytosol | 2.7.1.25 | WP_078664212.1 or WP_078666351.1 | -
Phosphoadenylyl-sulfate reductase (thioredoxin) | 3'-Phosphoadenylyl sulfate + Reduced thioredoxin -> 2 H+ + Adenosine 3',5'-bisphosphate + Sulfite + Oxidized thioredoxin | cytosol | 1.8.4.8 | WP_078665459.1 | -
3',5'-bisphosphate nucleotidase | H2O + Adenosine 3',5'-bisphosphate -> AMP + Phosphate | cytosol | 3.1.3.7 | WP_078664394.1 | -
Serine O-acetyltransferase | Acetyl-CoA + L-Serine <-> O-Acetyl-L-serine + CoA | cytosol | 2.3.1.30 | WP_078666440.1 | -
O-acetyl-L-serine sulfhydrylase | O-Acetyl-L-serine + Thiosulfate -> Acetate + S-Sulfo-L-cysteine | cytosol | 2.5.1.47 | WP_078664964.1 or WP_078665295.1 | -